A KEGG organism pathway
Organism: Bacillus halotolerans (Prokaryotes > Bacteria > Bacilli > Bacillus)
Genes are placed on KEGG's reference pathway by orthology. The organism may not use every step.
Only part of this genome's gene assignments is listed here.

Reactions
  (2R)-3-Sulfolactate <=> 3-Sulfopyruvate. (2R)-3-Sulfolactate + NAD+ <=> 3-Sulfopyruvate + NADH + H+ (R07136, EC 1.1.1.37). Catalysed by malate dehydrogenase: mdh (DIC78_17045).

This pathway is Sulfoquinovose metabolism - Bacillus halotolerans.
KEGG pathway bht00566
